One subsystem of EMBL GEMs Gloeobacter violaceus PCC 7421, a genome-scale metabolic model of Gloeobacter violaceus PCC 7421: 6 reactions and 4 genes.
The model file names no subsystems; reactions are grouped by the subsystem or pathway that their identifiers have in BiGG, VMH, KEGG or MetaCyc, so a group may be only a fragment of its pathway.

reaction | equation | compartment | EC | gene rule | PMID
Fatty acid  CoA ligase  hexadecanoate | ATP + CoA + Hexadecanoate (n-C16:0) => AMP + Palmitoyl-CoA (n-C16:0CoA) + Diphosphate | cytosol | 6.2.1.3 | NP_923381.1 or NP_924894.1 or NP_924896.1 or NP_927144.1 | -
Fatty acid  CoA ligase  hexadecenoate | ATP + CoA + Hexadecenoate (n-C16:1) => AMP + Hexadecenoyl-CoA (n-C16:1CoA) + Diphosphate | cytosol | - | NP_923381.1 or NP_924894.1 or NP_924896.1 | -
Fatty acid  CoA ligase  octadecanoate | ATP + CoA + Octadecanoate (n-C18:0) => AMP + Diphosphate + Stearoyl-CoA (n-C18:0CoA) | cytosol | 6.2.1.3 | NP_924894.1 | -
Fatty acid  CoA ligase  octadecenoate | ATP + CoA + Octadecenoate (n-C18:1) => AMP + Octadecenoyl-CoA (n-C18:1CoA) + Diphosphate | cytosol | - | NP_923381.1 or NP_924894.1 or NP_924896.1 | -
Fatty-acid--CoA ligase | ATP + CoA + Arachidic acid => AMP + Diphosphate + Arachidyl coenzyme A | cytosol | - | NP_924894.1 | -
Fatty-acid--CoA ligase (octanoate) | ATP + CoA + Octanoate (n-C8:0) => AMP + Octanoyl-CoA (n-C8:0CoA) + Diphosphate | cytosol | 6.2.1.3 | NP_924894.1 | -

Subsystem: Fatty acid activation